A KEGG organism pathway
Organism: Candidatus Pelagibacter ubique (Prokaryotes > Bacteria > Alphaproteobacteria > Pelagibacter)
Projected from a reference pathway through KEGG orthologs, so not all of it need apply to this organism.
Only part of this genome's gene assignments is listed here.

Reaction sequence 1 (genes listed for only part of it)
Step 1: Acetyl-CoA => Pyruvate. Reaction R01196 or R10866.
Step 2: Pyruvate => Phosphoenolpyruvate. ATP + Pyruvate + Orthophosphate <=> AMP + Phosphoenolpyruvate + Diphosphate (R00206, EC 2.7.9.1). Catalysed by pyruvate, orthophosphate dikinase: ppdk (SAR11_0618).
Step 3: Phosphoenolpyruvate => Oxaloacetate. Orthophosphate + Oxaloacetate <=> H2O + Phosphoenolpyruvate + CO2 (R00345, EC 4.1.1.31). Catalysed by phosphoenolpyruvate carboxylase: ppc (SAR11_0780).
Step 4: Oxaloacetate => (S)-Malate. (S)-Malate + NAD+ <=> Oxaloacetate + NADH + H+ (R00342, EC 1.1.1.37). Catalysed by malate dehydrogenase: mdh (SAR11_0240).
Step 5: (S)-Malate <=> Fumarate. (S)-Malate <=> Fumarate + H2O (R01082, EC 4.2.1.2). Catalysed by fumarate hydratase, class II: fumC (SAR11_0012).
Step 6: Fumarate <=> Succinate. Quinone + Succinate <=> Hydroquinone + Fumarate (R02164, EC 1.3.5.1). Catalysed by succinate dehydrogenase flavoprotein subunit: sdhA (SAR11_0243); succinate dehydrogenase iron-sulfur subunit: sdhB (SAR11_0242); succinate dehydrogenase cytochrome b subunit: sdhC (SAR11_1721); succinate dehydrogenase membrane anchor subunit: SAR11_0244.
Step 7: Succinate => Succinyl-CoA. ATP + Succinate + CoA <=> ADP + Orthophosphate + Succinyl-CoA (R00405, EC 6.2.1.5). Catalysed by succinyl-CoA synthetase alpha subunit: sucD (SAR11_0238); succinyl-CoA synthetase beta subunit: sucC (SAR11_0239).
Step 8: Succinyl-CoA => 2-Oxoglutarate. Reaction R01197.
Step 9: 2-Oxoglutarate => Isocitrate. Isocitrate + NADP+ <=> 2-Oxoglutarate + CO2 + NADPH + H+ (R00267, EC 1.1.1.42). Catalysed by isocitrate dehydrogenase: icdA (SAR11_0644).
Step 10: Isocitrate => cis-Aconitate. Isocitrate <=> cis-Aconitate + H2O (R01900, EC 4.2.1.3). Catalysed by aconitate hydratase A / 2-methylisocitrate dehydratase: acnA (SAR11_1324).
Step 11: cis-Aconitate => Citrate. Citrate <=> cis-Aconitate + H2O (R01325, EC 4.2.1.3). Catalysed by aconitate hydratase A / 2-methylisocitrate dehydratase: acnA.
Step 12: Citrate => (3S)-Citryl-CoA. Reaction R01322.
Step 13: (3S)-Citryl-CoA => Oxaloacetate + Acetyl-CoA. Reaction R00354.

Further reactions
  Acetyl-CoA => Malonyl-CoA. ATP + Acetyl-CoA + HCO3- <=> ADP + Orthophosphate + Malonyl-CoA (R00742, EC 6.4.1.2). Catalysed by acetyl-CoA carboxylase, biotin carboxylase subunit: SAR11_0726; acetyl-CoA carboxylase carboxyl transferase subunit alpha: accA (SAR11_0511); acetyl-CoA carboxylase carboxyl transferase subunit beta: accD (SAR11_0486); acetyl-CoA carboxylase biotin carboxyl carrier protein: accB (SAR11_0727).
  Acetoacetyl-CoA => Acetyl-CoA. 2 Acetyl-CoA <=> CoA + Acetoacetyl-CoA (R00238, EC 2.3.1.9). Catalysed by acetyl-CoA C-acetyltransferase: thlA (SAR11_0428).
  Formate + Tetrahydrofolate => 10-Formyltetrahydrofolate. Tetrahydrofolate + Formate + ATP <=> ADP + Orthophosphate + 10-Formyltetrahydrofolate (R00943, EC 6.3.4.3). Catalysed by formate--tetrahydrofolate ligase: fhs (SAR11_1285).
  10-Formyltetrahydrofolate => 5,10-Methenyltetrahydrofolate. 5,10-Methenyltetrahydrofolate + H2O <=> 10-Formyltetrahydrofolate + H+ (R01655, EC 3.5.4.9). Catalysed by methylenetetrahydrofolate dehydrogenase (NADP+) / methenyltetrahydrofolate cyclohydrolase: folD (SAR11_0307).
  5,10-Methenyltetrahydrofolate => 5,10-Methylenetetrahydrofolate. 5,10-Methylenetetrahydrofolate + NADP+ <=> 5,10-Methenyltetrahydrofolate + NADPH (R01220, EC 1.5.1.5). Catalysed by methylenetetrahydrofolate dehydrogenase (NADP+) / methenyltetrahydrofolate cyclohydrolase: folD.
  5,10-Methylenetetrahydrofolate => 5-Methyltetrahydrofolate. 5-Methyltetrahydrofolate + NAD+ <=> 5,10-Methylenetetrahydrofolate + NADH + H+ (R07168, EC 1.5.1.54). Catalysed by methylenetetrahydrofolate reductase (NADH): metF (SAR11_1264).
  Acetate => Acetyl-CoA. ATP + Acetate + CoA <=> AMP + Diphosphate + Acetyl-CoA (R00235, EC 6.2.1.1). Catalysed by acetyl-CoA synthetase: acsA (SAR11_0314).

Name of this pathway: Carbon fixation pathways in prokaryotes - Candidatus Pelagibacter ubique
KEGG pathway pub00720
Class: Metabolism > Energy metabolism
